MapMan bin: Cell division > meiotic recombination > meiotic double strand break processing > MRE11-RAD50-NBS1 (MRN) complex > component MRE11
Species: Beta vulgaris subsp. vulgaris
Database: MapMan bin assignment (MapMan store resource 534)
Identifier: 13.3.3.1.1
Parent bin: Cell division > meiotic recombination > meiotic double strand break processing > MRE11-RAD50-NBS1 (MRN) complex

Genes assigned to this bin (1):
- bv4_093170_wquw
